Transport, extracellular in Collinsella aerofaciens ERR2230122
Subsystem of AGORA2 Collinsella aerofaciens ERR2230122, a genome-scale metabolic model of Collinsella aerofaciens ERR2230122, version 2.01. It holds 120 reactions and 87 genes.

reaction | equation | compartment | EC | gene rule | PMID
4ABZt2: 4-aminobenzoic acid transport via proton symport | 4-Aminobenzoate [extracellular space] + proton [extracellular space] → 4-Aminobenzoate [cytosol] + proton [cytosol] | several | - | - | -
ACALDt: Acetaldehyde Reversible Transport | Acetaldehyde [extracellular space] ⇌ Acetaldehyde [cytosol] | several | - | - | -
ACGAMt2: N-acetylglucosamine transport via proton symport irreversible | N-acetyl-D-glucosamine [extracellular space] + proton [extracellular space] → N-acetyl-D-glucosamine [cytosol] + proton [cytosol] | several | - | - | -
ACGApts: N-Acetyl-D-glucosamine transport via PEP:Pyr PTS | N-acetyl-D-glucosamine [extracellular space] + Phosphoenolpyruvate [cytosol] → N-acetyl-D-glucosamine 6-phosphate(2-) [cytosol] + Pyruvate [cytosol] | several | 2.7.1.69 | ERR2230122.contigs.RAST.CDS.932 and ERR2230122.contigs.RAST.CDS.931 and unknown genes | -
ACNAMabc: N-acetylneuraminic acid uptake via ABC transporter | N-acetylneuraminate [extracellular space] + ATP [cytosol] + Water [cytosol] → N-acetylneuraminate [cytosol] + ADP [cytosol] + proton [cytosol] + hydrogenphosphate [cytosol] | several | - | - | -
ACtr: acetate transporter | Acetate [extracellular space] ⇌ Acetate [cytosol] | several | - | - | -
ADEt2: adenine transport in via proton symport | Adenine [extracellular space] + proton [extracellular space] → Adenine [cytosol] + proton [cytosol] | several | - | - | -
ADOCBLabc: Adenosylcobalamin transport via ABC system | Adenosylcobalamin [extracellular space] + ATP [cytosol] + Water [cytosol] → Adenosylcobalamin [cytosol] + ADP [cytosol] + proton [cytosol] + hydrogenphosphate [cytosol] | several | - | ERR2230122.contigs.RAST.CDS.940 and ERR2230122.contigs.RAST.CDS.941 and ERR2230122.contigs.RAST.CDS.939 | -
ALAASPabc: L-alanyl-L-aspartate transport via ABC system | L-alanyl-L-aspartate [extracellular space] + ATP [cytosol] + Water [cytosol] → ADP [cytosol] + L-alanyl-L-aspartate [cytosol] + proton [cytosol] + hydrogenphosphate [cytosol] | several | - | (ERR2230122.contigs.RAST.CDS.593 or ERR2230122.contigs.RAST.CDS.610) or ERR2230122.contigs.RAST.CDS.609 or (ERR2230122.contigs.RAST.CDS.606 or ERR2230122.contigs.RAST.CDS.590) | -
ALAGLNabc: L-alanyl-L-glutamine transport via ABC system | L-alanyl-L-glutamine [extracellular space] + ATP [cytosol] + Water [cytosol] → ADP [cytosol] + L-alanyl-L-glutamine [cytosol] + proton [cytosol] + hydrogenphosphate [cytosol] | several | - | (ERR2230122.contigs.RAST.CDS.593 or ERR2230122.contigs.RAST.CDS.610) or ERR2230122.contigs.RAST.CDS.609 or (ERR2230122.contigs.RAST.CDS.590 or ERR2230122.contigs.RAST.CDS.606) | -
ALAGLUabc: L-alanyl-L-glutamate transport via ABC system | L-alanyl-L-glutamate [extracellular space] + ATP [cytosol] + Water [cytosol] → ADP [cytosol] + L-alanyl-L-glutamate [cytosol] + proton [cytosol] + hydrogenphosphate [cytosol] | several | - | (ERR2230122.contigs.RAST.CDS.610 or ERR2230122.contigs.RAST.CDS.593) or ERR2230122.contigs.RAST.CDS.609 or (ERR2230122.contigs.RAST.CDS.590 or ERR2230122.contigs.RAST.CDS.606) | -
ALAGLYabc: L-alanylglycine transport via ABC system | L-alanylglycine [extracellular space] + ATP [cytosol] + Water [cytosol] → ADP [cytosol] + L-alanylglycine [cytosol] + proton [cytosol] + hydrogenphosphate [cytosol] | several | - | (ERR2230122.contigs.RAST.CDS.610 or ERR2230122.contigs.RAST.CDS.593) or ERR2230122.contigs.RAST.CDS.609 or (ERR2230122.contigs.RAST.CDS.590 or ERR2230122.contigs.RAST.CDS.606) | -
ALAHISabc: L-alanyl-L-histidine transport via ABC system | L-alanyl-L-histidine [extracellular space] + ATP [cytosol] + Water [cytosol] → ADP [cytosol] + L-alanyl-L-histidine [cytosol] + proton [cytosol] + hydrogenphosphate [cytosol] | several | - | (ERR2230122.contigs.RAST.CDS.593 or ERR2230122.contigs.RAST.CDS.610) or ERR2230122.contigs.RAST.CDS.609 or (ERR2230122.contigs.RAST.CDS.590 or ERR2230122.contigs.RAST.CDS.606) | -
ALALEUabc: L-alanyl-L-leucine transport via ABC system | L-alanyl-L-leucine [extracellular space] + ATP [cytosol] + Water [cytosol] → ADP [cytosol] + L-alanyl-L-leucine [cytosol] + proton [cytosol] + hydrogenphosphate [cytosol] | several | - | (ERR2230122.contigs.RAST.CDS.593 or ERR2230122.contigs.RAST.CDS.610) or ERR2230122.contigs.RAST.CDS.609 or (ERR2230122.contigs.RAST.CDS.606 or ERR2230122.contigs.RAST.CDS.590) | -
ALATHRabc: L-alanyl-L-threonine transport via ABC system | L-alanyl-L-threonine [extracellular space] + ATP [cytosol] + Water [cytosol] → ADP [cytosol] + L-alanyl-L-threonine [cytosol] + proton [cytosol] + hydrogenphosphate [cytosol] | several | - | (ERR2230122.contigs.RAST.CDS.610 or ERR2230122.contigs.RAST.CDS.593) or ERR2230122.contigs.RAST.CDS.609 or (ERR2230122.contigs.RAST.CDS.590 or ERR2230122.contigs.RAST.CDS.606) | -
ALAt2r: L-Alanine Reversible Transport via Proton Symport | L-alanine [extracellular space] + proton [extracellular space] ⇌ L-alanine [cytosol] + proton [cytosol] | several | - | - | -
ARBTpts: arbutin transport via PEP:Pyr PTS | Arbutin [extracellular space] + Phosphoenolpyruvate [cytosol] → Arbutin 6-phosphate [cytosol] + Pyruvate [cytosol] | several | - | ERR2230122.contigs.RAST.CDS.932 and (ERR2230122.contigs.RAST.CDS.177 or ERR2230122.contigs.RAST.CDS.1646 or ERR2230122.contigs.RAST.CDS.1658) and (ERR2230122.contigs.RAST.CDS.1658 or ERR2230122.contigs.RAST.CDS.177 or ERR2230122.contigs.RAST.CDS.1646) and ERR2230122.contigs.RAST.CDS.931 and (ERR2230122.contigs.RAST.CDS.1646 or ERR2230122.contigs.RAST.CDS.177 or ERR2230122.contigs.RAST.CDS.1658) | -
ARBabc: L-arabinose transport via ABC system | L-arabinose [extracellular space] + ATP [cytosol] + Water [cytosol] → ADP [cytosol] + L-arabinose [cytosol] + proton [cytosol] + hydrogenphosphate [cytosol] | several | 3.6.3.17 | (ERR2230122.contigs.RAST.CDS.496 and ERR2230122.contigs.RAST.CDS.497 and ERR2230122.contigs.RAST.CDS.498) or ERR2230122.contigs.RAST.CDS.499 | -
ASNt2r: L-asparagine reversible transport via proton symport | L-asparagine [extracellular space] + proton [extracellular space] ⇌ L-asparagine [cytosol] + proton [cytosol] | several | - | - | -
ASPt2r: L-aspartate reversible transport via proton symport | L-aspartate [extracellular space] + proton [extracellular space] ⇌ L-aspartate [cytosol] + proton [cytosol] | several | - | - | -
BTNabc: Biotin transport via ABC system | ATP [cytosol] + Biotin [extracellular space] + Water [cytosol] → ADP [cytosol] + Biotin [cytosol] + proton [cytosol] + hydrogenphosphate [cytosol] | several | - | - | -
CAt4i: Calcium transport via proton antiport, irreversible | calcium(2+) [extracellular space] + proton [cytosol] → calcium(2+) [cytosol] + proton [extracellular space] | several | - | - | -
CBL1abc: Cob(1)alamin transport via ABC system | ATP [cytosol] + Cob(I)alamin [extracellular space] + Water [cytosol] → ADP [cytosol] + Cob(I)alamin [cytosol] + proton [cytosol] + hydrogenphosphate [cytosol] | several | 3.6.3.33 | ERR2230122.contigs.RAST.CDS.940 and unknown gene and ERR2230122.contigs.RAST.CDS.941 and ERR2230122.contigs.RAST.CDS.939 | -
CBL2abc: Cob(II)alamin transport via ABC system | ATP [cytosol] + Cob(II)alamin [extracellular space] + Water [cytosol] → ADP [cytosol] + Cob(II)alamin [cytosol] + proton [cytosol] + hydrogenphosphate [cytosol] | several | - | ERR2230122.contigs.RAST.CDS.940 and ERR2230122.contigs.RAST.CDS.939 and ERR2230122.contigs.RAST.CDS.941 | -
CD2abc1: cadmium transport out via ABC system | ATP [cytosol] + Cadmium [cytosol] + Water [cytosol] → ADP [cytosol] + Cadmium [extracellular space] + proton [cytosol] + hydrogenphosphate [cytosol] | several | 3.6.3.3, 3.6.3.46 | ERR2230122.contigs.RAST.CDS.1638 or ERR2230122.contigs.RAST.CDS.1402 or ERR2230122.contigs.RAST.CDS.155 | -
CGLYabc: L-cysteinylglycine transport via ABC system | ATP [cytosol] + L-cysteinylglycine [extracellular space] + Water [cytosol] → ADP [cytosol] + L-cysteinylglycine [cytosol] + proton [cytosol] + hydrogenphosphate [cytosol] | several | - | (ERR2230122.contigs.RAST.CDS.593 or ERR2230122.contigs.RAST.CDS.610) or ERR2230122.contigs.RAST.CDS.609 or (ERR2230122.contigs.RAST.CDS.590 or ERR2230122.contigs.RAST.CDS.606) | -
CO2t: CO2 Transporter via Diffusion | Carbon dioxide [extracellular space] ⇌ Carbon dioxide [cytosol] | several | - | - | -
COBALTt5: cobalt transport in/out via permease (no H+) | Co2+ [cytosol] ⇌ Co2+ [extracellular space] | several | - | - | -
CYSt2r: L-cysteine reversible transport via proton symport | L-cysteine [extracellular space] + proton [extracellular space] ⇌ L-cysteine [cytosol] + proton [cytosol] | several | - | - | -
DAPabc: M-diaminopimelic acid ABC transport | meso-2,6-Diaminoheptanedioate [extracellular space] + ATP [cytosol] + Water [cytosol] → meso-2,6-Diaminoheptanedioate [cytosol] + ADP [cytosol] + proton [cytosol] + hydrogenphosphate [cytosol] | several | - | - | -
DDGLCNt2r: 2-dehydro-3-deoxy-D-gluconate transport via proton symport, reversible | 2-Dehydro-3-deoxy-D-gluconate [extracellular space] + proton [extracellular space] ⇌ 2-Dehydro-3-deoxy-D-gluconate [cytosol] + proton [cytosol] | several | - | ERR2230122.contigs.RAST.CDS.448 or ERR2230122.contigs.RAST.CDS.1323 | -
D_LACt2: D-Lactate Transport via Proton Symport | proton [extracellular space] + D-lactate [extracellular space] ⇌ proton [cytosol] + D-lactate [cytosol] | several | - | - | -
ETOHt2r: ethanol reversible transport via proton symport | Ethanol [extracellular space] + proton [extracellular space] ⇌ Ethanol [cytosol] + proton [cytosol] | several | - | - | -
FE2abc: iron (II) transport via ABC system | ATP [cytosol] + Fe2+ [extracellular space] + Water [cytosol] → ADP [cytosol] + Fe2+ [cytosol] + proton [cytosol] + hydrogenphosphate [cytosol] | several | - | ERR2230122.contigs.RAST.CDS.851 or ERR2230122.contigs.RAST.CDS.1592 | -
FE3abc: iron (III) transport via ABC system | ATP [cytosol] + Fe3+ [extracellular space] + Water [cytosol] → ADP [cytosol] + Fe3+ [cytosol] + proton [cytosol] + hydrogenphosphate [cytosol] | several | 3.6.3.30 | - | -
FOLt: Folate Transport via Proton Symport | Folate [extracellular space] + proton [extracellular space] ⇌ Folate [cytosol] + proton [cytosol] | several | - | - | -
FORt2r: formate transport in via proton symport | Formate [extracellular space] + proton [extracellular space] ⇌ Formate [cytosol] + proton [cytosol] | several | - | ERR2230122.contigs.RAST.CDS.1555 | -
FRUpts: D-fructose transport via PEP:Pyr PTS | D-Fructose [extracellular space] + Phosphoenolpyruvate [cytosol] → D-Fructose 1-phosphate [cytosol] + Pyruvate [cytosol] | several | - | (ERR2230122.contigs.RAST.CDS.1088 or ERR2230122.contigs.RAST.CDS.930) and ERR2230122.contigs.RAST.CDS.932 and (ERR2230122.contigs.RAST.CDS.1088 or ERR2230122.contigs.RAST.CDS.930) and (ERR2230122.contigs.RAST.CDS.930 or ERR2230122.contigs.RAST.CDS.1088) and ERR2230122.contigs.RAST.CDS.931 | -
GALTpts: Galactitol transport via PEP:Pyr PTS | galactitol [extracellular space] + Phosphoenolpyruvate [cytosol] → Galactitol 1-phosphate [cytosol] + Pyruvate [cytosol] | several | - | unknown gene and ERR2230122.contigs.RAST.CDS.931 and ERR2230122.contigs.RAST.CDS.932 and unknown genes | -
GALabc: D-galactose transport via ABC system | ATP [cytosol] + D-Galactose [extracellular space] + Water [cytosol] → ADP [cytosol] + D-Galactose [cytosol] + proton [cytosol] + hydrogenphosphate [cytosol] | several | 3.6.3.17 | - | -
GAMpts: D-glucosamine transport via PEP:Pyr PTS | D-Glucosamine [extracellular space] + Phosphoenolpyruvate [cytosol] → D-Glucosamine 6-phosphate [cytosol] + Pyruvate [cytosol] | several | - | ERR2230122.contigs.RAST.CDS.932 and ERR2230122.contigs.RAST.CDS.931 | -
GAMt2r: glucosamine transport (proton symport) | D-Glucosamine [extracellular space] + proton [extracellular space] ⇌ D-Glucosamine [cytosol] + proton [cytosol] | several | - | - | -
GLCabc: D-glucose transport via ABC system | ATP [cytosol] + D-glucose [extracellular space] + Water [cytosol] → ADP [cytosol] + D-glucose [cytosol] + proton [cytosol] + hydrogenphosphate [cytosol] | several | 3.6.3.17 | (ERR2230122.contigs.RAST.CDS.498 and ERR2230122.contigs.RAST.CDS.497 and ERR2230122.contigs.RAST.CDS.496) or ERR2230122.contigs.RAST.CDS.499 | -
GLCpts: D-glucose transport via PEP:Pyr PTS | D-glucose [extracellular space] + Phosphoenolpyruvate [cytosol] → D-Glucose 6-phosphate [cytosol] + Pyruvate [cytosol] | several | - | (ERR2230122.contigs.RAST.CDS.932 and unknown genes and ERR2230122.contigs.RAST.CDS.931 and unknown gene) or ((ERR2230122.contigs.RAST.CDS.493 or ERR2230122.contigs.RAST.CDS.1409) and (ERR2230122.contigs.RAST.CDS.493 or ERR2230122.contigs.RAST.CDS.1409)) | -
GLNabc: L-glutamine transport via ABC system | ATP [cytosol] + L-glutamine [extracellular space] + Water [cytosol] → ADP [cytosol] + L-glutamine [cytosol] + proton [cytosol] + hydrogenphosphate [cytosol] | several | 3.6.3.21 | (ERR2230122.contigs.RAST.CDS.1277 or ERR2230122.contigs.RAST.CDS.401) and unknown genes | -
GLUt2r: L-glutamate transport via proton symport, reversible | L-glutamate [extracellular space] + proton [extracellular space] ⇌ L-glutamate [cytosol] + proton [cytosol] | several | - | - | -
GLYASNabc: Glycyl-L-asparagine transport via ABC system | ATP [cytosol] + Glycyl-L-asparagine [extracellular space] + Water [cytosol] → ADP [cytosol] + Glycyl-L-asparagine [cytosol] + proton [cytosol] + hydrogenphosphate [cytosol] | several | - | (ERR2230122.contigs.RAST.CDS.593 or ERR2230122.contigs.RAST.CDS.610) or ERR2230122.contigs.RAST.CDS.609 or (ERR2230122.contigs.RAST.CDS.590 or ERR2230122.contigs.RAST.CDS.606) | -
GLYASPabc: Glycyl-L-aspartate transport via ABC system | ATP [cytosol] + Glycyl-L-aspartate [extracellular space] + Water [cytosol] → ADP [cytosol] + Glycyl-L-aspartate [cytosol] + proton [cytosol] + hydrogenphosphate [cytosol] | several | - | (ERR2230122.contigs.RAST.CDS.610 or ERR2230122.contigs.RAST.CDS.593) or ERR2230122.contigs.RAST.CDS.609 or (ERR2230122.contigs.RAST.CDS.590 or ERR2230122.contigs.RAST.CDS.606) | -
GLYCYSabc: Gly-Cys ABC transporter | ATP [cytosol] + Gly-Cys [extracellular space] + Water [cytosol] → ADP [cytosol] + Gly-Cys [cytosol] + proton [cytosol] + hydrogenphosphate [cytosol] | several | - | (ERR2230122.contigs.RAST.CDS.610 or ERR2230122.contigs.RAST.CDS.593) or ERR2230122.contigs.RAST.CDS.609 or (ERR2230122.contigs.RAST.CDS.590 or ERR2230122.contigs.RAST.CDS.606) | -
GLYCt: Glycerol Transport via Channel | Glycerol [cytosol] ⇌ Glycerol [extracellular space] | several | - | ERR2230122.contigs.RAST.CDS.577 | -
GLYGLNabc: Glycyl-L-glutamine transport via ABC system | ATP [cytosol] + Glycyl-L-glutamine [extracellular space] + Water [cytosol] → ADP [cytosol] + Glycyl-L-glutamine [cytosol] + proton [cytosol] + hydrogenphosphate [cytosol] | several | - | (ERR2230122.contigs.RAST.CDS.593 or ERR2230122.contigs.RAST.CDS.610) or ERR2230122.contigs.RAST.CDS.609 or (ERR2230122.contigs.RAST.CDS.606 or ERR2230122.contigs.RAST.CDS.590) | -
GLYGLUabc: Glycyl-L-glutamate transport via ABC system | ATP [cytosol] + Glycyl-L-glutamate [extracellular space] + Water [cytosol] → ADP [cytosol] + Glycyl-L-glutamate [cytosol] + proton [cytosol] + hydrogenphosphate [cytosol] | several | - | (ERR2230122.contigs.RAST.CDS.593 or ERR2230122.contigs.RAST.CDS.610) or ERR2230122.contigs.RAST.CDS.609 or (ERR2230122.contigs.RAST.CDS.590 or ERR2230122.contigs.RAST.CDS.606) | -
GLYLEUPEPT1tc: Transport of Glycylleucine by the Apical Pept1 Amino Acid Transporters | Glycylleucine [extracellular space] + proton [extracellular space] → Glycylleucine [cytosol] + proton [cytosol] | several | - | (ERR2230122.contigs.RAST.CDS.593 or ERR2230122.contigs.RAST.CDS.610) or ERR2230122.contigs.RAST.CDS.609 or (ERR2230122.contigs.RAST.CDS.606 or ERR2230122.contigs.RAST.CDS.590) | -
GLYMETabc: Glycyl-L-methionine transport via ABC system | ATP [cytosol] + Glycyl-L-methionine [extracellular space] + Water [cytosol] → ADP [cytosol] + Glycyl-L-methionine [cytosol] + proton [cytosol] + hydrogenphosphate [cytosol] | several | - | (ERR2230122.contigs.RAST.CDS.610 or ERR2230122.contigs.RAST.CDS.593) or ERR2230122.contigs.RAST.CDS.609 or (ERR2230122.contigs.RAST.CDS.590 or ERR2230122.contigs.RAST.CDS.606) | -
GLYPHEabc: Glycyl-L-phenylalanine transport via ABC system | ATP [cytosol] + Glycylphenylalanine [extracellular space] + Water [cytosol] → ADP [cytosol] + Glycylphenylalanine [cytosol] + proton [cytosol] + hydrogenphosphate [cytosol] | several | - | (ERR2230122.contigs.RAST.CDS.593 or ERR2230122.contigs.RAST.CDS.610) or ERR2230122.contigs.RAST.CDS.609 or (ERR2230122.contigs.RAST.CDS.590 or ERR2230122.contigs.RAST.CDS.606) | -
GLYPROabc: Glycyl-L-proline transport via ABC system | ATP [cytosol] + Glycylproline [extracellular space] + Water [cytosol] → ADP [cytosol] + Glycylproline [cytosol] + proton [cytosol] + hydrogenphosphate [cytosol] | several | - | (ERR2230122.contigs.RAST.CDS.610 or ERR2230122.contigs.RAST.CDS.593) or ERR2230122.contigs.RAST.CDS.609 or (ERR2230122.contigs.RAST.CDS.606 or ERR2230122.contigs.RAST.CDS.590) | -
GLYTYRabc: Glycyl-L-tyrosine transport via ABC system | ATP [cytosol] + Glycyl-L-tyrosine [extracellular space] + Water [cytosol] → ADP [cytosol] + Glycyl-L-tyrosine [cytosol] + proton [cytosol] + hydrogenphosphate [cytosol] | several | - | (ERR2230122.contigs.RAST.CDS.610 or ERR2230122.contigs.RAST.CDS.593) or ERR2230122.contigs.RAST.CDS.609 or (ERR2230122.contigs.RAST.CDS.606 or ERR2230122.contigs.RAST.CDS.590) | -
GLYt2r: Glycine Reversible Transport via Proton Symport | Glycine [extracellular space] + proton [extracellular space] ⇌ Glycine [cytosol] + proton [cytosol] | several | - | - | -
GUAt2: guanine transport in via proton symport | Guanine [extracellular space] + proton [extracellular space] → Guanine [cytosol] + proton [cytosol] | several | - | - | -
H2Ot: H2O Transport via Diffusion | Water [extracellular space] ⇌ Water [cytosol] | several | - | - | -
H2td: hydrogen transport | Hydrogen [cytosol] ⇌ Hydrogen [extracellular space] | several | - | - | -
HEMEti: Heme transport via ABC system | ATP [cytosol] + Water [cytosol] + Protoheme [extracellular space] → ADP [cytosol] + proton [cytosol] + Protoheme [cytosol] + hydrogenphosphate [cytosol] | several | 3.6.3.41 | - | -
HG2abc: Mercury (Hg+2) ABC transporter | ATP [cytosol] + Water [cytosol] + Hg2+ [cytosol] → ADP [cytosol] + proton [cytosol] + Hg2+ [extracellular space] + hydrogenphosphate [cytosol] | several | - | ERR2230122.contigs.RAST.CDS.155 or ERR2230122.contigs.RAST.CDS.1402 or ERR2230122.contigs.RAST.CDS.1638 | -
HKt: H+/K+ Gastric/Non-Gastric P-ATPase And ABC ATPase | ATP [cytosol] + Water [cytosol] + potassium [extracellular space] → ADP [cytosol] + proton [extracellular space] + potassium [cytosol] + hydrogenphosphate [cytosol] | several | 3.6.3.10, 3.6.3.12 | ERR2230122.contigs.RAST.CDS.1598 or ERR2230122.contigs.RAST.CDS.1597 or ERR2230122.contigs.RAST.CDS.1599 | -
Kt1r: potassium transport via uniport reversible (facilitated diffusion) | potassium [extracellular space] ⇌ potassium [cytosol] | several | - | - | -
ZN2t4: Zinc transport out via antiport | proton [extracellular space] + potassium [extracellular space] + Zinc [cytosol] ⇌ proton [cytosol] + potassium [cytosol] + Zinc [extracellular space] | several | - | - | -
HYXNt: Hypoxanthine Transport | Hypoxanthine [extracellular space] ⇌ Hypoxanthine [cytosol] | several | - | ERR2230122.contigs.RAST.CDS.53 | -
ILEabc: L-isoleucine transport via ABC system | ATP [cytosol] + Water [cytosol] + L-isoleucine [extracellular space] → ADP [cytosol] + proton [cytosol] + L-isoleucine [cytosol] + hydrogenphosphate [cytosol] | several | - | ERR2230122.contigs.RAST.CDS.436 or (ERR2230122.contigs.RAST.CDS.441 or ERR2230122.contigs.RAST.CDS.440) or ERR2230122.contigs.RAST.CDS.438 or ERR2230122.contigs.RAST.CDS.437 or ERR2230122.contigs.RAST.CDS.439 | -
ILEt2r: L-isoleucine reversible transport via proton symport | proton [extracellular space] + L-isoleucine [extracellular space] ⇌ proton [cytosol] + L-isoleucine [cytosol] | several | - | ERR2230122.contigs.RAST.CDS.1553 | -
INULINabc: Inulin import through ABC transport system | ATP [cytosol] + Water [cytosol] + Chicory inulin [extracellular space] → ADP [cytosol] + proton [cytosol] + Chicory inulin [cytosol] + hydrogenphosphate [cytosol] | several | - | - | -
LACpts: Lactose transport via PEP:Pyr PTS | Lactose [extracellular space] + Phosphoenolpyruvate [cytosol] → Lactose 6-phosphate [cytosol] + Pyruvate [cytosol] | several | 2.8.3.1 | (ERR2230122.contigs.RAST.CDS.1361 or ERR2230122.contigs.RAST.CDS.1357 or ERR2230122.contigs.RAST.CDS.1363) or ERR2230122.contigs.RAST.CDS.1355 or (ERR2230122.contigs.RAST.CDS.1357 or ERR2230122.contigs.RAST.CDS.1363 or ERR2230122.contigs.RAST.CDS.1361) | -
LEUabc: L-leucine transport via ABC system | ATP [cytosol] + Water [cytosol] + L-leucine [extracellular space] → ADP [cytosol] + proton [cytosol] + L-leucine [cytosol] + hydrogenphosphate [cytosol] | several | - | ERR2230122.contigs.RAST.CDS.436 or (ERR2230122.contigs.RAST.CDS.440 or ERR2230122.contigs.RAST.CDS.441) or ERR2230122.contigs.RAST.CDS.438 or ERR2230122.contigs.RAST.CDS.437 or ERR2230122.contigs.RAST.CDS.439 | -
LEUt2r: L-leucine reversible transport via proton symport | proton [extracellular space] + L-leucine [extracellular space] ⇌ proton [cytosol] + L-leucine [cytosol] | several | - | ERR2230122.contigs.RAST.CDS.1553 | -
LYSt2r: L-lysine reversible transport via proton symport | proton [extracellular space] + L-lysine [extracellular space] ⇌ proton [cytosol] + L-lysine [cytosol] | several | - | - | -
L_LACt2r: L-Lactate Reversible Transport via Proton Symport | proton [extracellular space] + L-lactate [extracellular space] ⇌ proton [cytosol] + L-lactate [cytosol] | several | - | - | -
MALTTRabc: Maltotriose transport via ABC system | ATP [cytosol] + Water [cytosol] + maltotriose [extracellular space] → ADP [cytosol] + proton [cytosol] + maltotriose [cytosol] + hydrogenphosphate [cytosol] | several | 3.6.3 | - | -
MALTabc: maltose transport via ABC system | ATP [cytosol] + Water [cytosol] + Maltose [extracellular space] → ADP [cytosol] + proton [cytosol] + Maltose [cytosol] + hydrogenphosphate [cytosol] | several | 3.6.3.19 | (ERR2230122.contigs.RAST.CDS.498 and ERR2230122.contigs.RAST.CDS.496 and ERR2230122.contigs.RAST.CDS.497) or ERR2230122.contigs.RAST.CDS.499 | -
MALTpts: maltose transport via PEP:Pyr PTS | Maltose [extracellular space] + Phosphoenolpyruvate [cytosol] → Maltose 6-phosphate [cytosol] + Pyruvate [cytosol] | several | - | (ERR2230122.contigs.RAST.CDS.1409 or ERR2230122.contigs.RAST.CDS.493) and ERR2230122.contigs.RAST.CDS.931 and (ERR2230122.contigs.RAST.CDS.1409 or ERR2230122.contigs.RAST.CDS.493) and ERR2230122.contigs.RAST.CDS.932 | -
MANabc: mannose transport via ABC transporter | ATP [cytosol] + Water [cytosol] + D-Mannose [extracellular space] → ADP [cytosol] + proton [cytosol] + D-Mannose [cytosol] + hydrogenphosphate [cytosol] | several | - | - | -
MANpts: D-mannose transport via PEP:Pyr PTS | D-Mannose [extracellular space] + Phosphoenolpyruvate [cytosol] → D-Mannose 6-phosphate [cytosol] + Pyruvate [cytosol] | several | - | (ERR2230122.contigs.RAST.CDS.258 or ERR2230122.contigs.RAST.CDS.11 or ERR2230122.contigs.RAST.CDS.1988) or ((ERR2230122.contigs.RAST.CDS.1093 or ERR2230122.contigs.RAST.CDS.12 or ERR2230122.contigs.RAST.CDS.257 or ERR2230122.contigs.RAST.CDS.1989) and ERR2230122.contigs.RAST.CDS.931 and (ERR2230122.contigs.RAST.CDS.13 or ERR2230122.contigs.RAST.CDS.1093 or ERR2230122.contigs.RAST.CDS.80 or ERR2230122.contigs.RAST.CDS.256) and ERR2230122.contigs.RAST.CDS.932 and (ERR2230122.contigs.RAST.CDS.1093 or ERR2230122.contigs.RAST.CDS.14 or ERR2230122.contigs.RAST.CDS.256 or ERR2230122.contigs.RAST.CDS.80)) | -
METALAabc: L-methionyl-L-alanine transport via ABC system | ATP [cytosol] + Water [cytosol] + L-methionyl-L-alanine [extracellular space] → ADP [cytosol] + proton [cytosol] + L-methionyl-L-alanine [cytosol] + hydrogenphosphate [cytosol] | several | - | (ERR2230122.contigs.RAST.CDS.610 or ERR2230122.contigs.RAST.CDS.593) or ERR2230122.contigs.RAST.CDS.609 or (ERR2230122.contigs.RAST.CDS.606 or ERR2230122.contigs.RAST.CDS.590) | -
METt2r: L-methionine reversible transport via proton symport | proton [extracellular space] + L-methionine [extracellular space] ⇌ proton [cytosol] + L-methionine [cytosol] | several | - | - | -
MG2abc: magnesium transport via ABC system | ATP [cytosol] + Water [cytosol] + magnesium [extracellular space] → ADP [cytosol] + proton [cytosol] + magnesium [cytosol] + hydrogenphosphate [cytosol] | several | 3.6.3.2 | - | -
MK7te: Menaquinone secretion (menaquinone 7) | Menaquinone 7 [extracellular space] → Menaquinone 7 [cytosol] | several | - | - | -
MNLpts: mannitol transport via PEP:Pyr PTS | D-Mannitol [extracellular space] + Phosphoenolpyruvate [cytosol] → D-Mannitol 1-phosphate [cytosol] + Pyruvate [cytosol] | several | - | unknown gene and ERR2230122.contigs.RAST.CDS.932 and unknown genes and ERR2230122.contigs.RAST.CDS.931 | -
MNt2: manganese transport in via proton symport | proton [extracellular space] + Mn2+ [extracellular space] → proton [cytosol] + Mn2+ [cytosol] | several | - | ERR2230122.contigs.RAST.CDS.95 or ERR2230122.contigs.RAST.CDS.1393 | -
NACt2r: Nicotinic acid transport by proton symport reversible | proton [cytosol] + Nicotinate [cytosol] ⇌ proton [extracellular space] + Nicotinate [extracellular space] | several | - | - | -
NAt3_1: Sodium Proton Antiporter (H:Na Is 1:1) | proton [extracellular space] + Sodium [cytosol] ⇌ proton [cytosol] + Sodium [extracellular space] | several | - | ERR2230122.contigs.RAST.CDS.320 | -
NH4tb: Transport of Ammonium ion | Ammonium [extracellular space] ⇌ Ammonium [cytosol] | several | 3.2.1.18 | - | -
NO3abc: nitrate transport via ABC system | ATP [cytosol] + Water [cytosol] + Nitrate [extracellular space] → ADP [cytosol] + proton [cytosol] + Nitrate [cytosol] + hydrogenphosphate [cytosol] | several | - | ERR2230122.contigs.RAST.CDS.1413 | -
O2t5i: O2 transport in via diffusion | O2 [extracellular space] → O2 [cytosol] | several | - | - | -
PBt: Lead (Pb+2) ABC transporter | ATP [cytosol] + Water [cytosol] + Lead [cytosol] → ADP [cytosol] + proton [cytosol] + Lead [extracellular space] + hydrogenphosphate [cytosol] | several | - | ERR2230122.contigs.RAST.CDS.1638 or ERR2230122.contigs.RAST.CDS.1402 or ERR2230122.contigs.RAST.CDS.155 | -
PIabc: phosphate transport via ABC system | ATP [cytosol] + Water [cytosol] + hydrogenphosphate [extracellular space] → ADP [cytosol] + proton [cytosol] + 2 hydrogenphosphate [cytosol] | several | 3.6.3.27 | (ERR2230122.contigs.RAST.CDS.162 or ERR2230122.contigs.RAST.CDS.1501) and (ERR2230122.contigs.RAST.CDS.1504 or ERR2230122.contigs.RAST.CDS.561 or ERR2230122.contigs.RAST.CDS.159) and (ERR2230122.contigs.RAST.CDS.160 or ERR2230122.contigs.RAST.CDS.1503) and (ERR2230122.contigs.RAST.CDS.1502 or ERR2230122.contigs.RAST.CDS.161) | -
PIt6b: Transport of Orthophosphate | proton [extracellular space] + hydrogenphosphate [extracellular space] ⇌ proton [cytosol] + hydrogenphosphate [cytosol] | several | 3.2.1.18 | ERR2230122.contigs.RAST.CDS.1512 | -
PNTOabc: Pantothenate transport via ECF transporter | ATP [cytosol] + Water [cytosol] + (R)-Pantothenate [extracellular space] → ADP [cytosol] + proton [cytosol] + hydrogenphosphate [cytosol] + (R)-Pantothenate [cytosol] | several | - | - | -
PPIt2e: Diphosphate export via proton symport | proton [cytosol] + Diphosphate [cytosol] → proton [extracellular space] + Diphosphate [extracellular space] | several | - | ERR2230122.contigs.RAST.CDS.1512 | -
PROt2r: L-Proline Reversible Transport via Proton Symport | proton [extracellular space] + L-proline [extracellular space] ⇌ proton [cytosol] + L-proline [cytosol] | several | - | - | -
PYDAMabc: Pyridoxamine transport via ECF transporter | ATP [cytosol] + Water [cytosol] + Pyridoxamine [extracellular space] → ADP [cytosol] + proton [cytosol] + hydrogenphosphate [cytosol] + Pyridoxamine [cytosol] | several | - | - | -
PYDXNabc: Pyridoxine transport via ECF transporter | ATP [cytosol] + Water [cytosol] + Pyridoxine [extracellular space] → ADP [cytosol] + proton [cytosol] + hydrogenphosphate [cytosol] + Pyridoxine [cytosol] | several | - | - | -
RIBFLVt2r: riboflavin transport in via proton symport reversible | proton [extracellular space] + Riboflavin [extracellular space] ⇌ proton [cytosol] + Riboflavin [cytosol] | several | - | ERR2230122.contigs.RAST.CDS.1243 | -
SALCpts: salicin transport via PEP:Pyr PTS | Phosphoenolpyruvate [cytosol] + Salicin [extracellular space] → Pyruvate [cytosol] + Salicin 6-phosphate [cytosol] | several | - | (ERR2230122.contigs.RAST.CDS.1658 or ERR2230122.contigs.RAST.CDS.177 or ERR2230122.contigs.RAST.CDS.1646) and (ERR2230122.contigs.RAST.CDS.1658 or ERR2230122.contigs.RAST.CDS.1646 or ERR2230122.contigs.RAST.CDS.177) and ERR2230122.contigs.RAST.CDS.931 and (ERR2230122.contigs.RAST.CDS.1658 or ERR2230122.contigs.RAST.CDS.177 or ERR2230122.contigs.RAST.CDS.1646) and ERR2230122.contigs.RAST.CDS.932 | -
SBTpts: D sorbitol transport via PEPPyr PTS | Phosphoenolpyruvate [cytosol] + D-glucitol [extracellular space] → Pyruvate [cytosol] + D-Sorbitol 6-phosphate [cytosol] | several | - | unknown genes and ERR2230122.contigs.RAST.CDS.931 and ERR2230122.contigs.RAST.CDS.932 and unknown gene | -
SERt2r: L-serine reversible transport via proton symport | proton [extracellular space] + L-serine [extracellular space] ⇌ proton [cytosol] + L-serine [cytosol] | several | - | - | -
SO4t2: sulfate transport in via proton symport | proton [extracellular space] + sulfate [extracellular space] ⇌ proton [cytosol] + sulfate [cytosol] | several | - | - | -
SPMDabc: spermidine transport via ABC system | ATP [cytosol] + Water [cytosol] + Spermidine [extracellular space] → ADP [cytosol] + proton [cytosol] + hydrogenphosphate [cytosol] + Spermidine [cytosol] | several | 3.6.3.31 | - | -
SUCCt2r: succinate transport via proton symport | proton [extracellular space] + Succinate [extracellular space] ⇌ proton [cytosol] + Succinate [cytosol] | several | - | - | -
SUCpts: sucrose transport via PEP:Pyr PTS | Phosphoenolpyruvate [cytosol] + Sucrose [extracellular space] → Pyruvate [cytosol] + Sucrose 6-phosphate [cytosol] | several | 2.7.1.69 | (ERR2230122.contigs.RAST.CDS.1385 or ERR2230122.contigs.RAST.CDS.879 or ERR2230122.contigs.RAST.CDS.1318 or ERR2230122.contigs.RAST.CDS.886) and ERR2230122.contigs.RAST.CDS.932 and (ERR2230122.contigs.RAST.CDS.886 or ERR2230122.contigs.RAST.CDS.1318 or ERR2230122.contigs.RAST.CDS.1385 or ERR2230122.contigs.RAST.CDS.879) and ERR2230122.contigs.RAST.CDS.931 | -
TAURabc: taurine transport via ABC system | ATP [cytosol] + Water [cytosol] + Taurine [extracellular space] → ADP [cytosol] + proton [cytosol] + hydrogenphosphate [cytosol] + Taurine [cytosol] | several | 3.6.3.36 | ERR2230122.contigs.RAST.CDS.1413 | -
THMt3: Thiamine Transport in via Proton Antiport | proton [cytosol] + Thiamin [extracellular space] ⇌ proton [extracellular space] + Thiamin [cytosol] | several | - | - | -
THRt2r: L-threonine reversible transport via proton symport | proton [extracellular space] + L-threonine [extracellular space] ⇌ proton [cytosol] + L-threonine [cytosol] | several | - | - | -
TREpts: trehalose transport via PEP:Pyr PTS | Phosphoenolpyruvate [cytosol] + Trehalose [extracellular space] → Pyruvate [cytosol] + alpha,alpha-Trehalose 6-phosphate [cytosol] | several | 2.7.1.69 | ERR2230122.contigs.RAST.CDS.932 and unknown genes and ERR2230122.contigs.RAST.CDS.931 | -
TRPt2r: L-tryptophan reversible transport via proton symport | proton [extracellular space] + L-tryptophan [extracellular space] ⇌ proton [cytosol] + L-tryptophan [cytosol] | several | - | ERR2230122.contigs.RAST.CDS.705 | -
URAt2: uracil transport in via proton symport | proton [extracellular space] + uracil [extracellular space] → proton [cytosol] + uracil [cytosol] | several | - | ERR2230122.contigs.RAST.CDS.1113 | -
VALabc: L-valine transport via ABC system | ATP [cytosol] + Water [cytosol] + L-valine [extracellular space] → ADP [cytosol] + proton [cytosol] + hydrogenphosphate [cytosol] + L-valine [cytosol] | several | - | ERR2230122.contigs.RAST.CDS.436 or (ERR2230122.contigs.RAST.CDS.441 or ERR2230122.contigs.RAST.CDS.440) or ERR2230122.contigs.RAST.CDS.438 or ERR2230122.contigs.RAST.CDS.437 or ERR2230122.contigs.RAST.CDS.439 | -
VALt2r: L-valine reversible transport via proton symport | proton [extracellular space] + L-valine [extracellular space] ⇌ proton [cytosol] + L-valine [cytosol] | several | - | ERR2230122.contigs.RAST.CDS.1553 | -
XANt2: xanthine transport in via proton symport | proton [extracellular space] + Xanthine [extracellular space] → proton [cytosol] + Xanthine [cytosol] | several | - | ERR2230122.contigs.RAST.CDS.802 | -
r1667: Y+Lat2 Utilized Transport | L-arginine [extracellular space] + Ornithine [cytosol] ⇌ L-arginine [cytosol] + Ornithine [extracellular space] | several | - | ERR2230122.contigs.RAST.CDS.1475 or ERR2230122.contigs.RAST.CDS.657 or ERR2230122.contigs.RAST.CDS.6 or ERR2230122.contigs.RAST.CDS.1985 | -
r2137: Major Facilitator(MFS) TCDB:2.A.1.14.6 | Chloride [extracellular space] ⇌ Chloride [cytosol] | several | - | ERR2230122.contigs.RAST.CDS.1153 or ERR2230122.contigs.RAST.CDS.1304 or ERR2230122.contigs.RAST.CDS.1539 | -
Cuabc: Copper transport via ABC system | ATP [cytosol] + Cu2+ [extracellular space] + Water [cytosol] → ADP [cytosol] + Cu2+ [cytosol] + proton [cytosol] + hydrogenphosphate [cytosol] | several | 3.6.3.4 | ERR2230122.contigs.RAST.CDS.1402 or ERR2230122.contigs.RAST.CDS.155 or ERR2230122.contigs.RAST.CDS.1638 | -
Cut1: Copper export via ATPase | ATP [cytosol] + Cu2+ [cytosol] + Water [cytosol] → ADP [cytosol] + Cu2+ [extracellular space] + proton [cytosol] + hydrogenphosphate [cytosol] | several | 3.6.3, 3.6.3.4 | ERR2230122.contigs.RAST.CDS.155 or ERR2230122.contigs.RAST.CDS.1402 or ERR2230122.contigs.RAST.CDS.1638 | -

Genes: ERR2230122.contigs.RAST.CDS.932, ERR2230122.contigs.RAST.CDS.931, ERR2230122.contigs.RAST.CDS.940, ERR2230122.contigs.RAST.CDS.941, ERR2230122.contigs.RAST.CDS.939, ERR2230122.contigs.RAST.CDS.593, ERR2230122.contigs.RAST.CDS.610, ERR2230122.contigs.RAST.CDS.609, ERR2230122.contigs.RAST.CDS.606, ERR2230122.contigs.RAST.CDS.590, ERR2230122.contigs.RAST.CDS.177, ERR2230122.contigs.RAST.CDS.1646, ERR2230122.contigs.RAST.CDS.1658, ERR2230122.contigs.RAST.CDS.496, ERR2230122.contigs.RAST.CDS.497, ERR2230122.contigs.RAST.CDS.498, ERR2230122.contigs.RAST.CDS.499, ERR2230122.contigs.RAST.CDS.1638, ERR2230122.contigs.RAST.CDS.1402, ERR2230122.contigs.RAST.CDS.155, ERR2230122.contigs.RAST.CDS.448, ERR2230122.contigs.RAST.CDS.1323, ERR2230122.contigs.RAST.CDS.851, ERR2230122.contigs.RAST.CDS.1592, ERR2230122.contigs.RAST.CDS.1555, ERR2230122.contigs.RAST.CDS.1088, ERR2230122.contigs.RAST.CDS.930, ERR2230122.contigs.RAST.CDS.493, ERR2230122.contigs.RAST.CDS.1409, ERR2230122.contigs.RAST.CDS.1277, ERR2230122.contigs.RAST.CDS.401, ERR2230122.contigs.RAST.CDS.577, ERR2230122.contigs.RAST.CDS.1598, ERR2230122.contigs.RAST.CDS.1597, ERR2230122.contigs.RAST.CDS.1599, ERR2230122.contigs.RAST.CDS.53, ERR2230122.contigs.RAST.CDS.436, ERR2230122.contigs.RAST.CDS.441, ERR2230122.contigs.RAST.CDS.440, ERR2230122.contigs.RAST.CDS.438, ERR2230122.contigs.RAST.CDS.437, ERR2230122.contigs.RAST.CDS.439, ERR2230122.contigs.RAST.CDS.1553, ERR2230122.contigs.RAST.CDS.1361, ERR2230122.contigs.RAST.CDS.1357, ERR2230122.contigs.RAST.CDS.1363, ERR2230122.contigs.RAST.CDS.1355, ERR2230122.contigs.RAST.CDS.258, ERR2230122.contigs.RAST.CDS.11, ERR2230122.contigs.RAST.CDS.1988, ERR2230122.contigs.RAST.CDS.1093, ERR2230122.contigs.RAST.CDS.12, ERR2230122.contigs.RAST.CDS.257, ERR2230122.contigs.RAST.CDS.1989, ERR2230122.contigs.RAST.CDS.13, ERR2230122.contigs.RAST.CDS.80, ERR2230122.contigs.RAST.CDS.256, ERR2230122.contigs.RAST.CDS.14, ERR2230122.contigs.RAST.CDS.95, ERR2230122.contigs.RAST.CDS.1393, ERR2230122.contigs.RAST.CDS.320, ERR2230122.contigs.RAST.CDS.1413, ERR2230122.contigs.RAST.CDS.162, ERR2230122.contigs.RAST.CDS.1501, ERR2230122.contigs.RAST.CDS.1504, ERR2230122.contigs.RAST.CDS.561, ERR2230122.contigs.RAST.CDS.159, ERR2230122.contigs.RAST.CDS.160, ERR2230122.contigs.RAST.CDS.1503, ERR2230122.contigs.RAST.CDS.1502, ERR2230122.contigs.RAST.CDS.161, ERR2230122.contigs.RAST.CDS.1512, ERR2230122.contigs.RAST.CDS.1243, ERR2230122.contigs.RAST.CDS.1385, ERR2230122.contigs.RAST.CDS.879, ERR2230122.contigs.RAST.CDS.1318, ERR2230122.contigs.RAST.CDS.886, ERR2230122.contigs.RAST.CDS.705, ERR2230122.contigs.RAST.CDS.1113, ERR2230122.contigs.RAST.CDS.802, ERR2230122.contigs.RAST.CDS.1475, ERR2230122.contigs.RAST.CDS.657, ERR2230122.contigs.RAST.CDS.6, ERR2230122.contigs.RAST.CDS.1985, ERR2230122.contigs.RAST.CDS.1153, ERR2230122.contigs.RAST.CDS.1304, ERR2230122.contigs.RAST.CDS.1539